MapMan bin: Cell wall organisation > cutin and suberin > cutin polyester biosynthesis > cutin synthase (DCR)
Species: Vaccinium macrocarpon
Database: MapMan bin assignment (PLAZA 5.0)
Identifier: 21.9.5.3
Parent bin: Cell wall organisation > cutin and suberin > cutin polyester biosynthesis

Genes assigned to this bin (1):
- vmacro06645
